# Cytoskeleton organisation > microtubular network > microtubule dynamics > microtubule (MT) plus-end-tracking > MT plus-end-tracking protein (EB1)

Organism: Oryza alta
Source: MapMan bin assignment (PLAZA 5.0)

Genes assigned to this bin (3):
- GWHGAZTO009235
- GWHGAZTO045725
- GWHGAZTO061548

Identifier: 20.1.5.1.1
Parent bin: Cytoskeleton organisation > microtubular network > microtubule dynamics > microtubule (MT) plus-end-tracking
